Gluconeogenesis in Treponema pedis str. T A4

Class: Carbohydrate biosynthesis. Proteins placed by automatic annotation (unreviewed entries).

Member: glucose-6-phosphate isomerase (EC 5.3.1.9). Genes: pgi (TPE_0663, S6A839)
  alpha-D-glucose 6-phosphate = beta-D-fructose 6-phosphate [RHEA:11816]
Member: triose-phosphate isomerase (EC 5.3.1.1). Genes: tpiA (TPE_2727, S6A998)
  D-glyceraldehyde 3-phosphate = dihydroxyacetone phosphate [RHEA:18585]
